A KEGG organism pathway
Organism: Rhizobium phaseoli (Prokaryotes > Bacteria > Alphaproteobacteria > Rhizobium)
Genes are placed on KEGG's reference pathway by orthology. The organism may not use every step.

[Genes]
* dnaQ (AMC79_CH00005): DNA polymerase III subunit epsilon [K02342; EC 2.7.7.7]
* AMC79_PB00326: DNA polymerase III subunit epsilon protein [K02342; EC 2.7.7.7]
* AMC79_CH02996: exonuclease RNase T/DNA polymerase III protein [K02342; EC 2.7.7.7]
* dnaE1 (AMC79_CH01659): DNA polymerase III subunit alpha [K02337; EC 2.7.7.7]
* dnaX (AMC79_CH00166): DNA polymerase III subunit gamma/tau [K02343; EC 2.7.7.7]
* holB (AMC79_CH02293): DNA polymerase III delta' subunit [K02341; EC 2.7.7.7]
* AMC79_CH04342: DNA polymerase III delta subunit protein [K02340; EC 2.7.7.7]
* AMC79_CH01484: DNA polymerase III chi subunit HolC protein [K02339; EC 2.7.7.7]
* dnaN (AMC79_CH00359): DNA polymerase III subunit beta [K02338; EC 2.7.7.7]
* dnaB (AMC79_CH01463): replicative DNA helicase [K02314; EC 5.6.2.3]
* dnaG (AMC79_CH03118): DNA primase [K02316; EC 2.7.7.101]
* ssb (AMC79_CH02233): single-stranded DNA-binding protein Ssb [K03111]
* rnhA-1 (AMC79_CH00993): ribonuclease H 1 [K03469; EC 3.1.26.4]
* rnhA-2 (AMC79_CH02485): ribonuclease H 2 [K03469; EC 3.1.26.4]
* rnhB (AMC79_CH00896): ribonuclease HII [K03470; EC 3.1.26.4]
* polA (AMC79_CH00195): DNA polymerase I [K02335; EC 2.7.7.7]
* ligA (AMC79_CH02998): DNA ligase (NAD(+)) [K01972; EC 6.5.1.2]

Name of this pathway: DNA replication - Rhizobium phaseoli
KEGG pathway rpha03030
Class: Genetic Information Processing > Replication and repair
